One carbon pool by folate - Streptomyces broussonetiae
KEGG pathway sbro00670
Organism: Streptomyces broussonetiae (Prokaryotes > Bacteria > Actinomycetota > Streptomyces)
Projected from a reference pathway through KEGG orthologs, so not all of it need apply to this organism.
Only part of this genome's gene assignments is listed here.
Class: Metabolism > Metabolism of cofactors and vitamins

## Reactions
Tetrahydrofolate <=> 5,10-Methylenetetrahydrofolate. 5,10-Methylenetetrahydrofolate + Glycine + H2O <=> Tetrahydrofolate + L-Serine (R00945, EC 2.1.2.1). Catalysed by glycine hydroxymethyltransferase: GQF42_41655.
Choline => Betaine aldehyde. Choline + Acceptor <=> Betaine aldehyde + Reduced acceptor (R01025, EC 1.1.99.1). Catalysed by choline dehydrogenase: betA (GQF42_41130).
5-Methyltetrahydrofolate <=> Tetrahydrofolate. 5-Methyltetrahydrofolate + L-Homocysteine <=> Tetrahydrofolate + L-Methionine (R00946, EC 2.1.1.13). Catalysed by 5-methyltetrahydrofolate--homocysteine methyltransferase: metH (GQF42_10955).
Tetrahydrofolate <=> 5,10-Methylenetetrahydrofolate. [Protein]-S8-aminomethyldihydrolipoyllysine + Tetrahydrofolate <=> Dihydrolipoylprotein + 5,10-Methylenetetrahydrofolate + Ammonia (R04125, EC 2.1.2.10). Catalysed by glycine cleavage system T protein (aminomethyltransferase): gcvT (GQF42_29950).
5,10-Methenyltetrahydrofolate => Folinic acid. Folinic acid <=> 5,10-Methenyltetrahydrofolate + H2O (R02300, EC 2.1.2.10). Catalysed by glycine cleavage system T protein (aminomethyltransferase): gcvT.
10-Formyltetrahydrofolate => Tetrahydrofolate. 10-Formyltetrahydrofolate + H2O <=> Formate + Tetrahydrofolate (R00944, EC 3.5.1.10). Catalysed by formyltetrahydrofolate deformylase: purU (GQF42_20550).
10-Formyltetrahydrofolate <=> Tetrahydrofolate. 10-Formyltetrahydrofolate + 1-(5'-Phosphoribosyl)-5-amino-4-imidazolecarboxamide <=> Tetrahydrofolate + 1-(5'-Phosphoribosyl)-5-formamido-4-imidazolecarboxamide (R04560, EC 2.1.2.3). Catalysed by phosphoribosylaminoimidazolecarboxamide formyltransferase / IMP cyclohydrolase: purH (GQF42_26655).
L-Homocysteine => L-Methionine. S-Methyl-L-methionine + L-Homocysteine <=> 2 L-Methionine (R11063, EC 2.1.1.10). Catalysed by homocysteine S-methyltransferase: mmuM (GQF42_33120).

## Other genes on the map
gcvP (GQF42_09415): glycine cleavage system P protein (glycine dehydrogenase) [K00281; EC 1.4.4.2]
lpdA (GQF42_13900): dihydrolipoyl dehydrogenase [K00382; EC 1.8.1.4]
lpdA (GQF42_41665): dihydrolipoyl dehydrogenase [K00382; EC 1.8.1.4]
gcvH (GQF42_29945): glycine cleavage system H protein [K02437]

## Modules complete in this genome
Glycine cleavage system (M00621)
